Organism: Thiomicrorhabdus sediminis. Proteins placed by automatic annotation (unreviewed entries).

Member: ribonucleoside-diphosphate reductase (EC 1.17.4.1). Genes: nrdA (FE785_09215, A0A4P9K6V4)
  a 2'-deoxyribonucleoside 5'-diphosphate + [thioredoxin]-disulfide + H2O = a ribonucleoside 5'-diphosphate + [thioredoxin]-dithiol [RHEA:23252]
Other members. Genes: nrdB (FE785_09255, A0A4V1HI01)

Pathway: DNA replication (genetic information processing) in Thiomicrorhabdus sediminis.
